Tricarboxylic acid cycle in Tenacibaculum aiptasiae

Class: Carbohydrate metabolism. Proteins placed by automatic annotation (unreviewed entries).

Sub-pathway: (S)-malate from fumarate
Step 1 of 1: fumarate hydratase (EC 4.2.1.2). Genes: fumC (F7018_17660, A0A7J5A6I7)
  (S)-malate = fumarate + H2O [RHEA:12460]

Sub-pathway: isocitrate from oxaloacetate
Step 1 of 2: citrate synthase (unknown stereospecificity) (EC 2.3.3.16); citrate (Si)-synthase (EC 2.3.3.1). Genes: F7018_11875 (A0A7J5ADP5)
  oxaloacetate + acetyl-CoA + H2O = citrate + CoA + H(+) [RHEA:16845]
Step 2 of 2: aconitate hydratase (EC 4.2.1.3). Genes: F7018_17780 (A0A7J5A6P0)
  citrate = D-threo-isocitrate [RHEA:10336]

Sub-pathway: succinate from succinyl-CoA (ligase route)
Step 1 of 1: succinate--CoA ligase (ADP-forming) (EC 6.2.1.5); succinate--CoA ligase (GDP-forming) (EC 6.2.1.4). Genes: sucC (F7018_16515, A0A7J5A7A4), sucD (F7018_03330, A0A7J5AP78)
  succinate + ATP + CoA = succinyl-CoA + ADP + phosphate [RHEA:17661]
  GTP + succinate + CoA = succinyl-CoA + GDP + phosphate [RHEA:22120]
